MapMan bin: Secondary metabolism > terpenoids > methylerythritol phosphate (MEP) pathway
Species: Cardamine hirsuta
Database: MapMan bin assignment (PLAZA 5.0)
Identifier: 9.1.2
Parent bin: Secondary metabolism > terpenoids
Child terms with annotated genes: Secondary metabolism > terpenoids > methylerythritol phosphate (MEP) pathway > 1-deoxy-d-xylulose 5-phosphate import (2); Secondary metabolism > terpenoids > methylerythritol phosphate (MEP) pathway > 1-deoxy-D-xylulose 5-phosphate synthase (DXS) (2); Secondary metabolism > terpenoids > methylerythritol phosphate (MEP) pathway > 1-deoxy-D-xylulose 5-phosphate reductase (DXR) (1); Secondary metabolism > terpenoids > methylerythritol phosphate (MEP) pathway > 4-diphosphocytidyl-2-C-methyl-D-erythritol synthase (1); Secondary metabolism > terpenoids > methylerythritol phosphate (MEP) pathway > 4-diphosphocytidyl-2-C-methyl-D-erythritol kinase (1); Secondary metabolism > terpenoids > methylerythritol phosphate (MEP) pathway > 2-C-methyl-D-erythritol 2,4-cyclodiphosphate synthase (1); Secondary metabolism > terpenoids > methylerythritol phosphate (MEP) pathway > 4-hydroxy-3-methylbut-2-enyl diphosphate synthase (1); Secondary metabolism > terpenoids > methylerythritol phosphate (MEP) pathway > 4-hydroxy-3-methylbut-2-enyl diphosphate reductase (1)

Secondary metabolism > terpenoids > methylerythritol phosphate (MEP) pathway > 1-deoxy-d-xylulose 5-phosphate import (2):
CARHR293240 CARHR195550

Secondary metabolism > terpenoids > methylerythritol phosphate (MEP) pathway > 1-deoxy-D-xylulose 5-phosphate synthase (DXS) (2):
- CARHR201880
- CARHR289970

Secondary metabolism > terpenoids > methylerythritol phosphate (MEP) pathway > 1-deoxy-D-xylulose 5-phosphate reductase (DXR) (1):
- CARHR276570

Secondary metabolism > terpenoids > methylerythritol phosphate (MEP) pathway > 4-diphosphocytidyl-2-C-methyl-D-erythritol synthase (1):
CARHR145060

Secondary metabolism > terpenoids > methylerythritol phosphate (MEP) pathway > 4-diphosphocytidyl-2-C-methyl-D-erythritol kinase (1):
- CARHR119100

Secondary metabolism > terpenoids > methylerythritol phosphate (MEP) pathway > 2-C-methyl-D-erythritol 2,4-cyclodiphosphate synthase (1):
CARHR047010

Secondary metabolism > terpenoids > methylerythritol phosphate (MEP) pathway > 4-hydroxy-3-methylbut-2-enyl diphosphate synthase (1):
CARHR274260

Secondary metabolism > terpenoids > methylerythritol phosphate (MEP) pathway > 4-hydroxy-3-methylbut-2-enyl diphosphate reductase (1):
- CARHR242430
